A KEGG organism pathway
Organism: Oenanthe melanoleuca (Eastern black-eared wheatear) (Eukaryotes > Animals > Birds > Passeriformes)
Derived from the reference map by orthology, which does not show that the pathway is active here.

[Interactions and regulation (reference wiring, genes placed by orthology)]
  VWF group (VWF, THBS1, THBS2, THBS3, COMP, THBS4, LAMC1, LAMB1, LAMA1, LAMA2, FN1, COL1A2, COL2A1, COL4A5, COL4A6, COL4A3, COL4A2, COL4A1, COL4A4, COL6A3, COL6A2, COL6A1, COL9A1, COL9A3, COL9A2, LAMA3, LAMA5, LAMA4, LAMB2, LAMB3, LAMB4, LAMC2, LAMC3, CHAD, RELN, SPP1, VTN, TNR, TNC, IBSP, 130258448 [LAMB2], 130262702 [TN]) activates the complex of ITGB1 group (ITGB1, ITGB3, ITGB4, ITGB5, ITGB6, ITGB8) + ITGA2B group (ITGA2B, ITGA1, ITGA2, ITGA3, ITGA4, ITGA6, ITGAV, ITGA8, ITGA9, ITGA10, ITGA11).
  FLNB binds the complex of ITGB1 group + ITGA2B group.
  ZYX binds ACTN1 and ACTB/ACTG1/130257313 [ACTB_G1].
  ACTN1 binds the complex of ITGB1 group + ITGA2B group.
  EMP2 binds ITGB1 group.
  ITGB1 group binds CAV1/CAV2/CAV3 and PRKCA/PRKCB.
  ITGB1 group activates SRC and PTK2.
  CAV1/CAV2/CAV3 activates FYN.
  FYN activates SHC1 group (SHC1, SHC2, SHC3, SHC4) by phosphorylation.
  SHC1 group activates GRB2.
  GRB2 activates SOS1/SOS2.
  SOS1/SOS2 activates HRAS.
  HRAS activates PIK3CA group (PIK3CA, PIK3CB, PIK3CD, PIK3R3, PIK3R2, PIK3R1) and RAF1.
  PIK3CA group is linked to ILK, 130266833 [PDPK1], AKT3/AKT1/130262764 [AKT] and VAV3/VAV2/VAV1 via Phosphatidylinositol-3,4,5-trisphosphate.
  130266833 [PDPK1] phosphorylates AKT3/AKT1/130262764 [AKT].
  AKT3/AKT1/130262764 [AKT] inhibits GSK3B by phosphorylation.
  GSK3B inhibits CTNNB1 by phosphorylation.
  CTNNB1 induces expression of CCND1/CCND2/CCND3.
  ILK binds PXN.
  ILK phosphorylates AKT3/AKT1/130262764 [AKT].
  PXN binds the complex of ITGB1 group + ITGA2B group, VCL and PARVA/PARVB/PARVG.
  PXN acts indirectly on ACTB/ACTG1/130257313 [ACTB_G1].
  PARVA/PARVB/PARVG binds the complex of ITGB1 group + ITGA2B group, ILK and ACTB/ACTG1/130257313 [ACTB_G1].
  VCL binds ACTN1, TLN2/TLN1 and ACTB/ACTG1/130257313 [ACTB_G1].
  TLN2/TLN1 binds the complex of ITGB1 group + ITGA2B group.
  VAV3/VAV2/VAV1 activates RAC1 group (RAC1, RAC2, RAC3, 130259143 [RAC1]).
  RAC1 group activates PAK1 group (PAK1, PAK2, PAK3, PAK4, PAK5, PAK6, 130253159 [PAK3], 130257845 [PAK3], 130264650 [PAK3], 130265027 [PAK3], 130265109 [PAK3], 130265110 [PAK3], 130265134 [PAK3], 130265209 [PAK3], 130265405 [PAK3], 130265430 [PAK3], 130265431 [PAK3], 130265432 [PAK3], 130265434 [PAK3], 130265437 [PAK3], 130265438 [PAK3], 130265439 [PAK3], 130265440 [PAK3], 130265441 [PAK3], 130265447 [PAK3], 130265448 [PAK3], 130265450 [PAK3], 130265451 [PAK3], 130265452 [PAK3], 130265453 [PAK3], 130265454 [PAK3], 130265456 [PAK3], 130265459 [PAK3], 130265460 [PAK3], 130265461 [PAK3], 130265562 [PAK3], 130265600 [PAK3], 130265824 [PAK3], 130266321 [PAK3], 130266779 [PAK3], 130266943 [PAK3], 130266945 [PAK3]).
  RAC1 group acts indirectly on MAPK10/MAPK8/MAPK9 (phosphorylation).
  RAC1 group indirectly activates ACTB/ACTG1/130257313 [ACTB_G1].
  PAK1 group phosphorylates RAF1 and MAP2K1.
  PAK1 group inhibits MYLK4 group (MYLK4, MYLK, MYLK3, MYLK2) by phosphorylation.
  MYLK4 group activates MYL2 group (MYL2, MYL9, MYL10, 130249125 [MYL12], 130249588 [MYL12]) by phosphorylation.
  MYL2 group activates ACTB/ACTG1/130257313 [ACTB_G1].
  RAF1 phosphorylates MAP2K1.
  MAP2K1 phosphorylates MAPK1.
  MAPK1 phosphorylates BCL2.
  MAPK10/MAPK8/MAPK9 phosphorylates JUN.
  JUN induces expression of CCND1/CCND2/CCND3.
  PRKCA/PRKCB activates PTK2 by phosphorylation.
  PTK2 activates PIK3CA group and GRB2.
  PTK2 phosphorylates SRC, RASGRF1 and BCAR1.
  PTK2 activates SHC1 group and PXN by phosphorylation.
  PTK2 acts indirectly on CAPN2.
  RASGRF1 activates RHOA.
  RHOA activates ROCK1/ROCK2 and PIP5K1A/PIP5K1C/PIP5K1B.
  ROCK1/ROCK2 phosphorylates MYL2 group.
  ROCK1/ROCK2 inhibits PPP1CB group (PPP1CB, PPP1CA, PPP1CC, PPP1R12A, PPP1R12B) by phosphorylation.
  PPP1CB group inhibits MYL2 group by dephosphorylation.
  PIP5K1A/PIP5K1C/PIP5K1B is linked to VCL and ACTB/ACTG1/130257313 [ACTB_G1] via 1-Phosphatidyl-D-myo-inositol 4,5-bisphosphate.
  SRC phosphorylates ARHGAP35/ARHGAP5.
  ARHGAP35/ARHGAP5 inhibits RHOA.
  CAPN2 inhibits TLN2/TLN1.
  BCAR1 activates CRKL/CRK.
  CRKL/CRK activates DOCK1, RAPGEF1 and PXN.
  RAPGEF1 activates RAP1A/RAP1B.
  RAP1A/RAP1B activates MAPK10/MAPK8/MAPK9 and BRAF.
  BRAF phosphorylates MAP2K1.
  DOCK1 activates RAC1 group.
  PTEN inhibits PTK2 by dephosphorylation.
  PTEN inhibits Phosphatidylinositol-3,4,5-trisphosphate by dephosphorylation.
  Phosphatidylinositol-3,4,5-trisphosphate activates ILK, 130266833 [PDPK1] and AKT3/AKT1/130262764 [AKT].
  CDC42 activates PAK1 group.
  CDC42 indirectly activates ACTB/ACTG1/130257313 [ACTB_G1] and RAC1 group.
  EGF group (EGF, PDGFA, PDGFB, VEGFA, PGF, VEGFD, VEGFC, PDGFD, PDGFC, IGF1, HGF) activates EGFR group (EGFR, PDGFRA, ERBB2, IGF1R, PDGFRB, FLT1, FLT4, KDR, MET, 130253030 [FLT1]).
  EGFR group activates SHC1 group, PTK2 and PIK3CA group.
  EMP1 binds EGFR group.

[Genes]
  PIP5K1A (130263210): phosphatidylinositol 4-phosphate 5-kinase type-1 alpha [K00889; EC 2.7.1.68]
  PIP5K1C (130264385): phosphatidylinositol 4-phosphate 5-kinase type-1 gamma isoform X1 [K00889; EC 2.7.1.68]
  PIP5K1B (130264980): phosphatidylinositol 4-phosphate 5-kinase type-1 beta isoform X1 [K00889; EC 2.7.1.68]
  MYLK4 (130250256): myosin light chain kinase family member 4 isoform X1 [K00907; EC 2.7.11.18]
  MYLK (130255379): myosin light chain kinase, smooth muscle isoform X1 [K00907; EC 2.7.11.18]
  MYLK3 (130257769): myosin light chain kinase 3 isoform X1 [K00907; EC 2.7.11.18]
  MYLK2 (130261299): myosin light chain kinase 2, skeletal/cardiac muscle [K00907; EC 2.7.11.18]
  PIK3CA (130256737): phosphatidylinositol 4,5-bisphosphate 3-kinase catalytic subunit alpha isoform [K00922; EC 2.7.1.153]
  PIK3CB (130256770): LOW QUALITY PROTEIN: phosphatidylinositol 4,5-bisphosphate 3-kinase catalytic subunit beta isoform [K00922; EC 2.7.1.153]
  PIK3CD (130261585): phosphatidylinositol 4,5-bisphosphate 3-kinase catalytic subunit delta isoform isoform X1 [K00922; EC 2.7.1.153]
  PTEN (130255141): phosphatidylinositol 3,4,5-trisphosphate 3-phosphatase and dual-specificity protein phosphatase PTEN [K01110; EC 3.1.3.16, 3.1.3.48, 3.1.3.67]
  CTNNB1 (130249114): catenin beta 1 [K02105]
  BCL2 (130249137): apoptosis regulator Bcl-2 [K02161]
  PIK3R3 (130256118): phosphatidylinositol 3-kinase regulatory subunit gamma isoform X1 [K02649]
  PIK3R2 (130264528): phosphatidylinositol 3-kinase regulatory subunit beta [K02649]
  PIK3R1 (130265049): phosphatidylinositol 3-kinase regulatory subunit alpha isoform X1 [K02649]
  PRKCA (130260381): protein kinase C alpha type [K02677; EC 2.7.11.13]
  HRAS (130253414): GTPase HRas [K02833]
  GSK3B (130254652): glycogen synthase kinase-3 beta isoform X1 [K03083; EC 2.7.11.26]
  SOS1 (130251088): son of sevenless [K03099]
  SOS2 (130253536): son of sevenless [K03099]
  CAPN2 (130250773): calpain-2 catalytic subunit [K03853; EC 3.4.22.53]
  VWF (130263831): von Willebrand factor [K03900]
  RASGRF1 (130257540): Ras-specific guanine nucleotide-releasing factor 1 [K04349]
  RAP1A (130263651): Ras-related protein Rap-1A [K04353]
  EGF (130252816): epidermal growth factor [K04357]
  PDGFA (130259168): platelet-derived growth factor subunit A [K04359]
  EGFR (130248937): epidermal growth factor receptor isoform X1 [K04361; EC 2.7.10.1]
  PDGFRA (130252678): platelet-derived growth factor receptor alpha [K04363; EC 2.7.10.1]
  GRB2 (130260592): growth factor receptor-bound protein 2 [K04364]
  BRAF (130263629): serine/threonine-protein kinase B-raf [K04365; EC 2.7.11.1]
  RAF1 (130258126): RAF proto-oncogene serine/threonine-protein kinase isoform X1 [K04366; EC 2.7.11.1]
  MAP2K1 (130257462): dual specificity mitogen-activated protein kinase kinase 1 [K04368; EC 2.7.12.2]
  MAPK1 (130259590): mitogen-activated protein kinase 1 [K04371; EC 2.7.11.24]
  RAC1 (130259060): ras-related C3 botulinum toxin substrate 1 [K04392]
  130259143: ras-related C3 botulinum toxin substrate 1 [K04392]
  CDC42 (130261836): cell division control protein 42 homolog [K04393]
  PAK1 (130260359): serine/threonine-protein kinase PAK 1 [K04409; EC 2.7.11.1]
  PAK2 (130257062): serine/threonine-protein kinase PAK 2 [K04410; EC 2.7.11.1]
  CRKL (130259627): C-crk adapter molecule crk [K04438]
  CRK (130260944): C-crk adapter molecule crk [K04438]
  MAPK10 (130252708): mitogen-activated protein kinase 10 isoform X1 [K04440; EC 2.7.11.24]
  MAPK8 (130254720): mitogen-activated protein kinase 8 isoform X1 [K04440; EC 2.7.11.24]
  MAPK9 (130258632): mitogen-activated protein kinase 9 isoform X1 [K04440; EC 2.7.11.24]
  JUN (130256017): transcription factor Jun [K04448]
  AKT3 (130250549): RAC-gamma serine/threonine-protein kinase isoform X1 [K04456; EC 2.7.11.1]
  AKT1 (130254114): RAC-alpha serine/threonine-protein kinase [K04456; EC 2.7.11.1]
  130262764: RAC-beta serine/threonine-protein kinase-like isoform X1 [K04456; EC 2.7.11.1]
  CCND1 (130253512): G1/S-specific cyclin-D1 [K04503]
  RHOA (130258181): transforming protein RhoA [K04513]
  ROCK1 (130250328): rho-associated protein kinase 1 [K04514; EC 2.7.11.39]
  THBS2 (130251449): thrombospondin-2 [K04659]
  THBS3 (130262692): thrombospondin-3 isoform X1 [K04659]
  COMP (130264607): cartilage oligomeric matrix protein isoform X1 [K04659]
  THBS4 (130264732): thrombospondin-4 [K04659]
  XIAP (130253075): E3 ubiquitin-protein ligase XIAP isoform X1 [K04725; EC 2.3.2.27]
  ERBB2 (130264066): receptor tyrosine-protein kinase erbB-2 [K05083; EC 2.7.10.1]
  IGF1R (130257330): insulin-like growth factor 1 receptor isoform X1 [K05087; EC 2.7.10.1]
  PDGFRB (130258544): platelet-derived growth factor receptor beta [K05089; EC 2.7.10.1]
  FLT1 (130251336): vascular endothelial growth factor receptor 1 [K05096; EC 2.7.10.1]
  130253030: vascular endothelial growth factor receptor kdr-like [K05096; EC 2.7.10.1]
  FLT4 (130258805): vascular endothelial growth factor receptor 3 isoform X1 [K05097; EC 2.7.10.1]
  KDR (130252528): vascular endothelial growth factor receptor 2 [K05098; EC 2.7.10.1]
  MET (130266136): hepatocyte growth factor receptor isoform X1 [K05099; EC 2.7.10.1]
  VEGFA (130250973): vascular endothelial growth factor A [K05448]
  VEGFD (130249412): vascular endothelial growth factor C/D [K05449]
  VEGFC (130252914): vascular endothelial growth factor C/D [K05449]
  PDGFD (130252297): platelet derived growth factor C/D [K05450]
  PDGFC (130252585): platelet derived growth factor C/D [K05450]
  IGF1 (130248238): insulin-like growth factor 1 [K05459]
  HGF (130267089): hepatocyte growth factor [K05460]
  LAMC1 (130255994): laminin, gamma 1 [K05635]
  LAMB1 (130263354): laminin, beta 1 [K05636]
  LAMA1 (130249379): laminin, alpha 1/2 [K05637]
  LAMA2 (130251445): laminin, alpha 1/2 [K05637]
  130257313: actin, cytoplasmic type 5 [K05692]
  ACTB (130259054): actin, cytoplasmic 1 [K05692]
  ACTG1 (130260338): actin, cytoplasmic 2 [K05692]
  ACTN1 (130253525): alpha-actinin-1 isoform X1 [K05699]
  VCL (130266848): vinculin isoform X1 [K05700]
  FYN (130251463): tyrosine-protein kinase Fyn isoform X1 [K05703; EC 2.7.10.2]
  SRC (130261238): proto-oncogene tyrosine-protein kinase Src isoform X1 [K05704; EC 2.7.10.2]
  FN1 (130255380): LOW QUALITY PROTEIN: fibronectin [K05717]
  ITGB1 (130249171): integrin beta-1 isoform X1 [K05719]
  PTK2 (130248859): focal adhesion kinase 1 isoform X1 [K05725; EC 2.7.10.2]
  BCAR1 (130257874): breast cancer anti-estrogen resistance 1 [K05726]
  VAV3 (130256088): guanine nucleotide exchange factor VAV [K05730]
  VAV2 (130260257): guanine nucleotide exchange factor VAV [K05730]
  VAV1 (130263033): guanine nucleotide exchange factor VAV [K05730]
  ARHGAP35 (130263351): rho GTPase-activating protein 35 [K05732]
  PAK3 (130253028): serine/threonine-protein kinase PAK 3 [K05733; EC 2.7.11.1]
  130253159: serine/threonine-protein kinase PAK 3-like [K05733; EC 2.7.11.1]
  130257845: fibrous sheath CABYR-binding protein-like isoform X1 [K05733; EC 2.7.11.1]
  130264650: serine/threonine-protein kinase PAK 3-like isoform X1 [K05733; EC 2.7.11.1]
  130265027: serine/threonine-protein kinase PAK 3-like [K05733; EC 2.7.11.1]
  130265109: serine/threonine-protein kinase PAK 3-like [K05733; EC 2.7.11.1]
  130265110: serine/threonine-protein kinase PAK 3-like [K05733; EC 2.7.11.1]
  130265134: serine/threonine-protein kinase PAK 3-like [K05733; EC 2.7.11.1]
  130265209: serine/threonine-protein kinase PAK 3-like [K05733; EC 2.7.11.1]
  130265405: serine/threonine-protein kinase PAK 3-like isoform X1 [K05733; EC 2.7.11.1]
  130265430: serine/threonine-protein kinase PAK 3-like [K05733; EC 2.7.11.1]
  130265431: LOW QUALITY PROTEIN: serine/threonine-protein kinase PAK 3-like [K05733; EC 2.7.11.1]
  130265432: serine/threonine-protein kinase PAK 3-like [K05733; EC 2.7.11.1]
  130265434: LOW QUALITY PROTEIN: uncharacterized protein LOC130265434 [K05733; EC 2.7.11.1]
  130265437: serine/threonine-protein kinase PAK 3-like [K05733; EC 2.7.11.1]
  130265438: serine/threonine-protein kinase PAK 3-like [K05733; EC 2.7.11.1]
  130265439: LOW QUALITY PROTEIN: serine/threonine-protein kinase PAK 3-like [K05733; EC 2.7.11.1]
  130265440: LOW QUALITY PROTEIN: serine/threonine-protein kinase PAK 3-like [K05733; EC 2.7.11.1]
  130265441: serine/threonine-protein kinase PAK 3-like [K05733; EC 2.7.11.1]
  130265447: serine/threonine-protein kinase PAK 3-like [K05733; EC 2.7.11.1]
  130265448: serine/threonine-protein kinase PAK 3-like [K05733; EC 2.7.11.1]
  130265450: serine/threonine-protein kinase PAK 3-like [K05733; EC 2.7.11.1]
  130265451: serine/threonine-protein kinase PAK 3-like [K05733; EC 2.7.11.1]
  130265452: serine/threonine-protein kinase PAK 3-like [K05733; EC 2.7.11.1]
  130265453: serine/threonine-protein kinase PAK 3-like [K05733; EC 2.7.11.1]
  130265454: serine/threonine-protein kinase PAK 3-like [K05733; EC 2.7.11.1]
  130265456: serine/threonine-protein kinase PAK 3-like [K05733; EC 2.7.11.1]
  130265459: serine/threonine-protein kinase PAK 3-like [K05733; EC 2.7.11.1]
  130265460: LOW QUALITY PROTEIN: serine/threonine-protein kinase PAK 3-like [K05733; EC 2.7.11.1]
  130265461: LOW QUALITY PROTEIN: serine/threonine-protein kinase PAK 3-like [K05733; EC 2.7.11.1]
  130265562: serine/threonine-protein kinase PAK 3-like [K05733; EC 2.7.11.1]
  130265600: uncharacterized protein LOC130265600 [K05733; EC 2.7.11.1]
  130265824: germinal center kinase 1-like [K05733; EC 2.7.11.1]
  130266321: uncharacterized protein LOC130266321 [K05733; EC 2.7.11.1]
  130266779: serine/threonine-protein kinase PAK 3-like [K05733; EC 2.7.11.1]
  130266943: serine/threonine-protein kinase PAK 3-like [K05733; EC 2.7.11.1]
  130266945: serine/threonine-protein kinase PAK 3-like [K05733; EC 2.7.11.1]
  PAK4 (130262734): LOW QUALITY PROTEIN: serine/threonine-protein kinase PAK 4 [K05734; EC 2.7.11.1]
  PAK6 (130254322): serine/threonine-protein kinase PAK 6 [K05735; EC 2.7.11.1]
  PAK5 (130251917): serine/threonine-protein kinase PAK 5 isoform X1 [K05736; EC 2.7.11.1]
  PXN (130259660): paxillin [K05760]
  COL1A2 (130249333): collagen type I alpha [K06236]
  COL4A5 (130253225): collagen type IV alpha [K06237]
  COL4A6 (130253228): collagen type IV alpha [K06237]
  COL4A3 (130256774): collagen type IV alpha [K06237]
  COL4A2 (130256982): collagen type IV alpha [K06237]
  COL4A1 (130256993): collagen type IV alpha [K06237]
  COL4A4 (130257035): collagen type IV alpha [K06237]
  COL6A3 (130255275): collagen type VI alpha [K06238]
  COL6A2 (130255304): collagen type VI alpha [K06238]
  COL6A1 (130255307): collagen type VI alpha [K06238]
  LAMA3 (130249394): laminin, alpha 3/5 [K06240]
  LAMA5 (130261532): laminin, alpha 3/5 [K06240]
  LAMA4 (130250976): laminin, alpha 4 [K06241]
  LAMB2 (130258447): laminin, beta 2 [K06243]
  130258448: laminin, beta 2 [K06243]
  LAMB3 (130263586): laminin, beta 3 [K06244]
  LAMB4 (130263365): laminin, beta 4 [K06245]
  LAMC2 (130255996): laminin, gamma 2 [K06246]
  LAMC3 (130260180): laminin, gamma 3 [K06247]
  CHAD (130260323): chondroadherin [K06248]
  RELN (130266881): reelin [K06249; EC 3.4.21.-]
  SPP1 (130252418): osteopontin [K06250]
  VTN (130260762): vitronectin [K06251]
  TNR (130256148): tenascin [K06252]
  TNC (130260043): tenascin [K06252]
  130262702: tenascin [K06252]
  IBSP (130252808): integrin binding sialoprotein [K06253]
  PPP1CB (130250597): serine/threonine-protein phosphatase PP1-beta catalytic subunit [K06269; EC 3.1.3.16]
  PPP1CA (130253394): serine/threonine-protein phosphatase PP1-alpha catalytic subunit [K06269; EC 3.1.3.16]
  PPP1CC (130259893): serine/threonine-protein phosphatase PP1-gamma catalytic subunit [K06269; EC 3.1.3.16]
  PPP1R12A (130248439): protein phosphatase 1 regulatory subunit 12A isoform X1 [K06270]
  TLN2 (130257272): talin [K06271]
  TLN1 (130265627): talin [K06271]
  ILK (130248281): integrin-linked protein kinase [K06272; EC 2.7.11.1]
  ZYX (130259814): zyxin [K06273]
  PARVA (130254408): alpha-parvin isoform X1 [K06275]
  PARVB (130265696): beta-parvin [K06275]
  PARVG (130265704): gamma-parvin [K06275]
  130266833: 3-phosphoinositide-dependent protein kinase 1-like [K06276; EC 2.7.11.1]
  RAPGEF1 (130260194): Rap guanine nucleotide exchange factor 1 [K06277]
  CAV1 (130261604): caveolin-1 isoform X1 [K06278]
  SHC1 (130263184): SHC-transforming protein 1 [K06279]
  ITGA2B (130264097): integrin alpha-IIb [K06476]
  ITGA1 (130265634): integrin alpha-1 [K06480]
  ITGA2 (130264751): integrin alpha-2 [K06481]
  ITGA3 (130264274): integrin alpha-3 [K06482]
  ITGA4 (130255635): integrin alpha-4 [K06483]
  ITGA6 (130255667): integrin alpha-6 isoform X1 [K06485]
  ITGAV (130255503): integrin alpha-V [K06487]
  ITGB3 (130264278): integrin beta-3 [K06493]
  ITGB4 (130260628): integrin beta-4 isoform X1 [K06525]
  ITGA8 (130249924): integrin alpha 8 [K06584]
  ITGA9 (130249903): integrin alpha 9 [K06585]
  ITGA10 (130263388): integrin alpha 10 [K06586]
  ITGA11 (130257493): integrin alpha 11 [K06587]
  ITGB5 (130255479): integrin beta-5 [K06588]
  ITGB6 (130255622): integrin beta 6 [K06589]
  ITGB8 (130249905): integrin beta 8 [K06591]
  RAP1B (130264553): Ras-related protein Rap-1B [K07836]
  RAC2 (130248449): Ras-related C3 botulinum toxin substrate 2 [K07860]
  RAC3 (130260475): Ras-related C3 botulinum toxin substrate 3 [K07861]
  COL9A1 (130251085): collagen type IX alpha [K08131]
  COL9A3 (130261451): collagen type IX alpha [K08131]
  COL9A2 (130262347): collagen type IX alpha [K08131]
  CCND2 (130266305): G1/S-specific cyclin-D2 [K10151]
  CCND3 (130263667): G1/S-specific cyclin-D3 [K10152]
  MYL2 (130259779): myosin regulatory light chain 2, ventricular/cardiac muscle isoform [K10351]
  PPP1R12B (130263541): protein phosphatase 1 regulatory subunit 12B isoform X1 [K12329]
  MYL9 (130261380): myosin regulatory light polypeptide 9 [K12755]
  MYL10 (130260877): myosin regulatory light chain 10 [K12756]
  130249125: myosin regulatory light chain 2, smooth muscle minor isoform [K12757]
  130249588: myosin regulatory light polypeptide 9-like [K12757]
  CAV2 (130261598): caveolin-2 [K12958]
  CAV3 (130258305): caveolin-3 [K12959]
  DOCK1 (130254713): dedicator of cytokinesis protein 1 isoform X1 [K13708]
  ARHGAP5 (130254421): rho GTPase-activating protein 5 isoform X1 [K13709]
  130250579: inhibitor of apoptosis protein-like [K16060]
  THBS1 (130253813): thrombospondin-1 [K16857]
  PGF (130254165): placenta growth factor [K16859]
  PDGFB (130248235): platelet-derived growth factor subunit B [K17386]
  ROCK2 (130250621): rho-associated protein kinase 2 isoform X1 [K17388; EC 2.7.11.39]
  SHC2 (130264447): SHC-transforming protein 2 [K17447]
  SHC3 (130265527): SHC-transforming protein 3 [K17448]
  SHC4 (130257341): SHC-transforming protein 4 [K17449]
  PRKCB (130259297): protein kinase C beta type isoform X1 [K19662; EC 2.7.11.13]
  COL2A1 (130265835): collagen type II alpha [K19719]
  EMP1 (130267108): epithelial membrane protein 1 [K26255]
  EMP2 (130259127): epithelial membrane protein 2 [K26256]
  FLNB (130258240): filamin-B isoform X1 [K27392]

Name of this pathway: Focal adhesion - Oenanthe melanoleuca (Eastern black-eared wheatear)
KEGG pathway oma04510
Class: Cellular Processes > Cellular community - eukaryotes
